Thiamine diphosphate biosynthesis in Hyphomonas hirschiana VP5

Class: Cofactor biosynthesis. Proteins placed by automatic annotation (unreviewed entries).

Sub-pathway: thiamine phosphate from 4-amino-2-methyl-5-diphosphomethylpyrimidine and 4-methyl-5-(2-phosphoethyl)-thiazole
Step 1 of 1: thiamine phosphate synthase (EC 2.5.1.3). Genes: thiE (HHI_14180, A0A059FHD9)
  2-(2-carboxy-4-methylthiazol-5-yl)ethyl phosphate + 4-amino-2-methyl-5-(diphosphooxymethyl)pyrimidine + 2 H(+) = thiamine phosphate + CO2 + diphosphate [RHEA:47848]
  4-methyl-5-(2-phosphooxyethyl)-thiazole + 4-amino-2-methyl-5-(diphosphooxymethyl)pyrimidine + H(+) = thiamine phosphate + diphosphate [RHEA:22328]
  2-[(2R,5Z)-2-carboxy-4-methylthiazol-5(2H)-ylidene]ethyl phosphate + 4-amino-2-methyl-5-(diphosphooxymethyl)pyrimidine + 2 H(+) = thiamine phosphate + CO2 + diphosphate [RHEA:47844]

Sub-pathway: thiamine diphosphate from thiamine phosphate
Step 1 of 1: thiamine-phosphate kinase (EC 2.7.4.16). Genes: thiL (HHI_03912, A0A059FZI2)
  thiamine phosphate + ATP = thiamine diphosphate + ADP [RHEA:15913]

Not placed at a step:
Member: phosphomethylpyrimidine synthase (EC 4.1.99.17). Genes: thiC (HHI_12189, A0A059FMX8)
  5-amino-1-(5-phospho-beta-D-ribosyl)imidazole + S-adenosyl-L-methionine = 4-amino-2-methyl-5-(phosphooxymethyl)pyrimidine + CO + 5'-deoxyadenosine + formate + L-methionine + 3 H(+) [RHEA:24840]
Member: thiazole synthase (EC 2.8.1.10). Genes: thiG (HHI_17166, A0A059F7R7)
  [ThiS sulfur-carrier protein]-C-terminal-Gly-aminoethanethioate + 2-iminoacetate + 1-deoxy-D-xylulose 5-phosphate = [ThiS sulfur-carrier protein]-C-terminal Gly-Gly + 2-[(2R,5Z)-2-carboxy-4-methylthiazol-5(2H)-ylidene]ethyl phosphate + 2 H2O + H(+) [RHEA:26297]
Other members. Genes: HHI_16537 (A0A059F8L5), HHI_12939 (A0A059FM09)
